One subsystem of AGORA2 Streptococcus intermedius ATCC 27335, a genome-scale metabolic model of Streptococcus intermedius ATCC 27335, version 2.01: 14 reactions and 20 genes.

1. 5-dehydro-D-gluconate reductase, EC 1.1.1.69
   5-Dehydro-D-gluconate + proton + Nicotinamide adenine dinucleotide phosphate - reduced <-> D-gluconate + Nicotinamide adenine dinucleotide phosphate  (cytosol)
   Genes: DQN42_RS07640 [WP_003035431.1]

2. 2-Deoxy-D-ribose-5-phosphate acetaldehyde-lyase, EC 4.1.2.4
   2-deoxy-D-ribose 5-phosphate(2-) <-> Acetaldehyde + Glyceraldehyde 3-phosphate  (cytosol)
   Genes: HMPREF1654_RS06570

3. 2-dehydro-3-deoxy-D-gluconate-6-phosphate, EC 4.1.2.14
   2-Dehydro-3-deoxy-D-gluconate 6-phosphate <-> Glyceraldehyde 3-phosphate + Pyruvate  (cytosol)
   Genes: 1316583.3.1521_1.peg

4. Transketolase, EC 2.2.1.1
   alpha-D-Ribose 5-phosphate + D-xylulose 5-phosphate(2-) <-> Glyceraldehyde 3-phosphate + Sedoheptulose 7-phosphate  (cytosol)
   Genes: 1316583.3.1390_42.peg

5. Transketolase, EC 2.2.1.1
   D-Erythrose 4-phosphate + D-xylulose 5-phosphate(2-) <-> D-Fructose 6-phosphate + Glyceraldehyde 3-phosphate  (cytosol)
   Genes: 1316583.3.1390_42.peg

6. ATPSedoheptulose 7-phosphate 1-phosphotransferase, EC 2.7.1.11
   ATP + Sedoheptulose 7-phosphate -> ADP + proton + Sedoheptulose 1,7-bisphosphate  (cytosol)
   Genes: HMPREF1654_RS05025

7. Sedoheptulose 1,7-bisphosphate D-glyceraldehyde-3-phosphate-lyase, EC 4.1.2.13
   Sedoheptulose 1,7-bisphosphate <-> Dihydroxyacetone phosphate + D-Erythrose 4-phosphate  (cytosol)
   Genes: HMPREF1654_RS00340

8. glucose 6-phosphate dehydrogenase
   D-Glucose 6-phosphate + Nicotinamide adenine dinucleotide phosphate -> 6-phospho-D-glucono-1,5-lactone + proton + Nicotinamide adenine dinucleotide phosphate - reduced  (cytosol)
   Genes: HMPREF1654_RS05265 or zwf [WP_003077058.1]

9. 6-Phosphogluconolactonase, EC 3.1.1.31
   6-phospho-D-glucono-1,5-lactone + Water -> 6-Phospho-D-gluconate + proton  (cytosol)
   Genes: 1316583.3.316_32.peg

10. Phosphogluconate Dehydrogenase, EC 1.1.1.351, 1.1.1.44
   6-Phospho-D-gluconate + Nicotinamide adenine dinucleotide phosphate -> Carbon dioxide + Nicotinamide adenine dinucleotide phosphate - reduced + D-ribulose 5-phosphate(2-)  (cytosol)
   Genes: 1316583.3.1898_18.peg

11. Ribulose 5-Phosphate 3-Epimerase, EC 5.1.3.1
   D-ribulose 5-phosphate(2-) <-> D-xylulose 5-phosphate(2-)  (cytosol)
   Genes: (rpe [WP_003077561.1] or HMPREF1654_RS03430) or (DQN42_RS03825 [WP_003075632.1] or HMPREF1654_RS02190)

12. Ribose-5-Phosphate Isomerase, EC 5.3.1.6
   alpha-D-Ribose 5-phosphate <-> D-ribulose 5-phosphate(2-)  (cytosol)
   Genes: HMPREF1654_RS01890 or rpiA [WP_004233820.1]

13. ATP:Sedoheptulose 1-Phosphotransferase, EC 2.7.1.3
   Sedoheptulose + ATP <-> Sedoheptulose 1-phosphate + ADP + proton  (cytosol)
   Genes: HMPREF1654_RS06585

14. Phosphoribosylpyrophosphate Synthetase, EC 2.7.6.1
   ATP + alpha-D-Ribose 5-phosphate <-> AMP + proton + 5-Phospho-alpha-D-ribose 1-diphosphate  (cytosol)
   Genes: DQN42_RS00200 [WP_003075138.1] or HMPREF1654_RS05185 or HMPREF1654_RS02735

Subsystem: Pentose phosphate pathway